brassinolide biosynthesis I

Organism: Zea mays
Source: CornCyc table of 20230103 (computationally predicted pathway/genome database)

Identifier: PWY-699
Synonyms: brassinosteroid biosynthesis - early and late C-6 oxidation pathways
Pathway class: Brassinosteroid Biosynthesis
Evidence in the reference record: experimental
References: PMID 11746219, 10982435, 11268216, 9865154, 14502988, 17138693

Summary (from the reference record of this pathway):
Brassinosteroids are steroidal hormones that regulate the growth and development of plants. Brassinosteroids are C27, C28 and C29 steroids depending on their C-24 alkyl substituents. More than 50 free, naturally occurring brassinosteroids have been identified in plants, of which brassinolide (BL) is the most biologically active C28, and together with its C28 congeners, is distributed widely in the plant kingdom [PMID 15012241]. The biosynthesis pathway of brassinolide was initially elucidated using cultured Catharanthus roseus cells. Extensive metabolic studies suggested parallel-branched brassinolide pathways, namely the early and late C-6 oxidation pathways [PMID 14502988]. It has proposed that the late C-6 oxidation pathway plays a predominant role in the light, whereas the early C-6 oxidation pathway is dominant in the dark [PMID 10982435]. Recent studies suggest that there is a crosstalk between these parallel pathways, implying that they are not totally autonomous. The operation of an early C-22 oxidation branch of the brassinosteroid biosynthetic pathway has also been demonstrated (see brassinosteroid biosynthesis II) [PMID 12376657]. Thus, brassinosteroid biosynthesis pathways are highly networked. The identification of Arabidopsis mutants defective in enzymes of the various branches of the brassinosteroids biosynthesis pathway has been instrumental in the elucidation of the many steps of the biosynthesis of those compounds. Those mutants often display a dwarf phenotype. Although the current evidence indicates that both the early and late C-6 oxidation pathways are common in the plant kingdom, as seen in plants such as rice, pea and zinnia [PMID 11161013, 12223591, 12445121], it appears that in tomato and tobacco the late C-6 oxidation pathway is predominant as endogenous brassinosteroids of these species comprise only members of this branch [PMID 11551544, 10631252, 9990098]. A putative brassinosteroid receptor has been described: BRI1 [PMID 11268216]. Although many of the genes encoding brassinosteroid biosynthetic enzymes have been cloned using brassinosteroid biosynthetic mutants, with the exception of the enzymes encoded by DWF4 and DET2, few have been expressed and purified.

Reaction steps:
1. campesterol => campest-4-en-3β-ol (EC 5.3.3.1; RXN-709)
   no enzyme is linked to this step in the database
2. campest-4-en-3β-ol + NAD+ => campest-4-en-3-one + NADH + H+ (EC 1.1.1.357; RXN-710)
   no enzyme is linked to this step in the database
3. H+ + campest-4-en-3-one + NADPH => (5α)-campestan-3-one + NADP+ (EC 1.3.1; RXN-711)
   enzyme: campest-4-en-3-one,NADPH:steroid 5α-reductase, encoded by na1
4. (5α)-campestan-3-one + a reduced two electron carrier => campestanol + an oxidized electron carrier (EC 1.1; RXN-712)
   no enzyme is linked to this step in the database
5. H+ + campestanol + dioxygen + NADPH => 6-deoxocathasterone + H2O + NADP+ (EC 1.14.13; RXN-773)
   enzyme: campestanol hydroxylase, encoded by Zm00001eb009730, Zm00001eb080110
6. 6-deoxocathasterone + dioxygen + a reduced two electron carrier => 6-deoxoteasterone + H2O + an oxidized electron carrier (EC 1.14.99; RXN-774)
   enzyme: 6-deoxocathasterone hydroxylase, encoded by Zm00001eb052660, Zm00001eb093140, Zm00001eb196530
7. 6-deoxoteasterone + an oxidized electron carrier => 3-dehydro-6-deoxoteasterone + a reduced two electron carrier (EC 1.1; RXN-775)
   no enzyme is linked to this step in the database
8. 3-dehydro-6-deoxoteasterone + a reduced two electron carrier => 6-deoxotyphasterol + an oxidized electron carrier (EC 1.1; RXN-776)
   no enzyme is linked to this step in the database
9. 6-deoxotyphasterol + dioxygen + a reduced [NADPH-hemoprotein reductase] => 6-deoxocastasterone + H2O + an oxidized [NADPH-hemoprotein reductase] (EC 1.14.14; RXN-777)
   enzyme: 6-deoxotyphasterol C-23 hydroxylase, encoded by Zm00001eb002360, Zm00001d033180, Zm00001eb120890, Zm00001eb284090, Zm00001eb355530, Zm00001eb424320
10. 6-deoxocastasterone + dioxygen + NADPH + H+ => 6α-hydroxy-castasterone + H2O + NADP+ (EC 1.14.13; RXN-778)
   no enzyme is linked to this step in the database
11. 6α-hydroxy-castasterone + NADP+ => castasterone + NADPH + H+ (EC 1.1.1; RXN-779)
   no enzyme is linked to this step in the database
12. 6-deoxotyphasterol + dioxygen + NADPH + H+ => 6-hydroxytyphasterol + H2O + NADP+ (EC 1.14.13; RXN-4241)
   no enzyme is linked to this step in the database
   follows step 8
13. 6-hydroxytyphasterol + NADP+ => typhasterol + NADPH + H+ (EC 1.1.1; RXN-16171)
   no enzyme is linked to this step in the database
14. 3-dehydro-6-deoxoteasterone + dioxygen + NADPH + H+ => 3-dehydro-6-hydroxyteasterone + H2O + NADP+ (EC 1.14.13; RXN-11535)
   no enzyme is linked to this step in the database
   follows step 7
15. 3-dehydro-6-hydroxyteasterone + NADP+ => 3-dehydroteasterone + NADPH + H+ (EC 1.1.1; RXN-16173)
   no enzyme is linked to this step in the database
16. 6-deoxoteasterone + dioxygen + NADPH + H+ => 6-hydroxyteasterone + H2O + NADP+ (EC 1.14.13; RXN-11536)
   no enzyme is linked to this step in the database
   follows step 6
17. 6-hydroxyteasterone + NADP+ => teasterone + NADPH + H+ (EC 1.1.1; RXN-16172)
   no enzyme is linked to this step in the database
18. campestanol + dioxygen + a reduced two electron carrier => (6α)-hydroxycampestanol + H2O + an oxidized electron carrier (EC 1.14.99; RXN-713)
   no enzyme is linked to this step in the database
   follows step 4
19. (6α)-hydroxycampestanol + an oxidized electron carrier => 6-oxocampestanol + a reduced two electron carrier (RXN-714)
   no enzyme is linked to this step in the database
20. H+ + 6-oxocampestanol + dioxygen + NADPH => cathasterone + H2O + NADP+ (EC 1.14.13; RXN-715)
   enzyme: 6-oxocampestanol hydroxylase, encoded by Zm00001eb009730, Zm00001eb080110
21. cathasterone + dioxygen + a reduced two electron carrier => teasterone + H2O + an oxidized electron carrier (EC 1.14.99; RXN-716)
   enzyme: cathasterone hydroxylase, encoded by Zm00001eb052660, Zm00001eb093140, Zm00001eb196530
22. teasterone + an oxidized electron carrier => 3-dehydroteasterone + a reduced two electron carrier (RXN-717)
   no enzyme is linked to this step in the database
   follows step 17
23. 3-dehydroteasterone + a reduced two electron carrier => typhasterol + an oxidized electron carrier (RXN-718)
   no enzyme is linked to this step in the database
   follows step 15
24. typhasterol + dioxygen + a reduced two electron carrier => castasterone + H2O + an oxidized electron carrier (EC 1.14.99; RXN-719)
   enzyme: typhasterol C-23 hydroxylase, encoded by Zm00001eb120890, Zm00001eb284090
   follows step 13
25. H+ + castasterone + NADPH + dioxygen => brassinolide + NADP+ + H2O (EC 1.14.13; RXN-720)
   no enzyme is linked to this step in the database
   follows step 11

Genes (12): na1, Zm00001eb009730, Zm00001eb080110, Zm00001eb052660, Zm00001eb093140, Zm00001eb196530, Zm00001eb002360, Zm00001d033180, Zm00001eb120890, Zm00001eb284090, Zm00001eb355530, Zm00001eb424320
